Organism: Brucella microti CCM 4915. Proteins placed by automatic annotation (unreviewed entries).

Sub-pathway: D-ribose 5-phosphate from D-ribulose 5-phosphate (non-oxidative stage)
Step 1 of 1: ribose-5-phosphate isomerase (EC 5.3.1.6). Genes: rpiA (BMI_I1012, C7LBV7)
  aldehydo-D-ribose 5-phosphate = D-ribulose 5-phosphate [RHEA:14657]

Sub-pathway: D-glyceraldehyde 3-phosphate and beta-D-fructose 6-phosphate from D-ribose 5-phosphate and D-xylulose 5-phosphate (non-oxidative stage)
Step 2 of 3: transaldolase (EC 2.2.1.2). Genes: tal (BMI_I1821, C7LE36)
  D-sedoheptulose 7-phosphate + D-glyceraldehyde 3-phosphate = D-erythrose 4-phosphate + beta-D-fructose 6-phosphate [RHEA:17053]

Sub-pathway: D-ribulose 5-phosphate from D-glucose 6-phosphate (oxidative stage)
Step 1 of 3: glucose-6-phosphate dehydrogenase (NADP(+)) (EC 1.1.1.49); glucose-6-phosphate dehydrogenase [NAD(P)(+)] (EC 1.1.1.363). Genes: zwf (BMI_II771, C7LIQ1)
  D-glucose 6-phosphate + NADP(+) = 6-phospho-D-glucono-1,5-lactone + NADPH + H(+) [RHEA:15841]
Step 2 of 3: 6-phosphogluconolactonase (EC 3.1.1.31). Genes: pgl (BMI_II772, C7LIQ2)
  6-phospho-D-glucono-1,5-lactone + H2O = 6-phospho-D-gluconate + H(+) [RHEA:12556]
Step 3 of 3: phosphogluconate dehydrogenase (NADP(+)-dependent, decarboxylating) (EC 1.1.1.44). Genes: gnd (BMI_II111, C7LGW2)
  6-phospho-D-gluconate + NADP(+) = D-ribulose 5-phosphate + CO2 + NADPH [RHEA:10116]

Pathway: pentose phosphate pathway (carbohydrate degradation) in Brucella microti CCM 4915.
